EMBL GEMs Streptomyces rochei NRRL B 2410: genome-scale metabolic model of Streptomyces rochei NRRL B 2410
Built automatically with CarveMe from the RefSeq genome (Machado et al. 2018, PMID 30192979).

The model has 1859 reactions, 1297 metabolites and 1039 genes. Metabolites by compartment: cytosol 848, periplasm 229, extracellular space 220.
The model file names no subsystems; reactions are grouped by the subsystem or pathway that their identifiers have in BiGG, VMH, KEGG or MetaCyc, so a group may be only a fragment of its pathway.

Subsystems (reactions, genes):
- Exchange and demand reactions: 221, 0
- Transport, Inner Membrane: 160, 85
- Cell Envelope Biosynthesis: 121, 52
- Cofactor and Prosthetic Group Biosynthesis: 115, 124
- Alternate Carbon Metabolism: 107, 111
- Nucleotide Salvage Pathway: 107, 66
- Transport: 104, 107
- Transport, Outer Membrane Porin: 102, 3
- Glycerophospholipid metabolism: 89, 20
- Membrane Lipid Metabolism: 51, 35
- Transport, extracellular: 40, 30
- Arginine and proline metabolism: 39, 42
- Inorganic Ion Transport and Metabolism: 34, 26
- Murein Recycling: 24, 13
- Glycolysis / Gluconeogenesis: 22, 36
- Reactions with no subsystem: 22, 14
- Purine and Pyrimidine Biosynthesis: 21, 30
- Valine, leucine, and isoleucine metabolism: 20, 20
- Tyrosine, Tryptophan, and Phenylalanine Metabolism: 20, 27
- Transport, Outer Membrane: 17, 3
- Histidine metabolism: 16, 19
- Pyruvate metabolism: 15, 17
- Oxidative Phosphorylation: 15, 32
- Methionine Metabolism: 14, 12
- Carbohydrates and related molecules: 13, 10
- Murein Biosynthesis: 13, 6
- Threonine and Lysine Metabolism: 13, 21
- Folate Metabolism: 12, 14
- Nitrogen metabolism: 11, 9
- Citric Acid Cycle: 10, 14
- Vitamins and Cofactor Biosynthesis: 10, 8
- Fatty Acid Metabolism: 10, 7
- Glycine and Serine Metabolism: 10, 16
- Cysteine Metabolism: 9, 18
- Pentose phosphate pathway: 9, 14
- Membrane Metabolism: 9, 2
- Aromatic Compounds Degradation, B Ketoadipate pathway: 8, 9
- Amino acids and related molecules: 8, 6
- Sulfur metabolism: 7, 4
- Aromatic Compound degradation: 7, 4
- Central Metabolism: 7, 13
- Anaplerotic Reactions: 7, 7
- Tyrosine metabolism: 6, 7
- Lipids: 6, 6
- Lysine metabolism: 6, 5
- Xylan Metabolism: 6, 3
- Glutamate metabolism: 6, 13
- Alanine and Aspartate Metabolism: 5, 7
- Redox Metabolism: 5, 7
- 4 hydroxyphenylacetate catabolism: 5, 4
- Polyprenyl Metabolism: 5, 3
- Glucan Metabolism: 5, 4
- Nucleotides and nucleic acids: 4, 1
- Methylglyoxal Metabolism: 4, 7
- Pyrimidine metabolism: 4, 4
- Valine, leucine and isoleucine degradation: 4, 3
- Fatty acid synthesis: 4, 2
- Fructose and mannose metabolism: 4, 7
- Glyoxylate Metabolism: 4, 4
- Glycine, serine, alanine, and threonine metabolism: 4, 6
- Aromatic Acid Breakdown: 3, 5
- Fatty Acid Degradation: 3, 5
- Propanoate metabolism: 3, 5
- Nucleotide Metabolism: 3, 3
- Amino Acid Metabolism: 3, 5
- Glycerolipid metabolism: 3, 6
- Starch and sucrose metabolism: 3, 4
- Membrane bioenergetics: 3, 4
- Fatty acid activation: 3, 3
- Phosphate and sulfur: 3, 1
- Galactose metabolism: 3, 1
- Putative Transporters: 3, 2
- Glyoxylate and dicarboxylate metabolism: 3, 5
- TCA cycle: 3, 5
- Nucleotides: 2, 3
- Purine synthesis: 2, 1
- Coenzymes and prosthetic groups: 2, 2
- Purine metabolism: 2, 2
- Glycine, serine and threonine metabolism: 2, 2
- Butanoate metabolism: 2, 5
- Aromatic Compounds Degradation, Toluene Pathway: 2, 1
- Other Amino Acid Metabolism: 2, 3
- Riboflavin metabolism: 2, 1
- Channel-type facilitator: 2, 5
- Laminarine Metabolism: 2, 3
- Biomass and maintenance functions: 2, 4
- Gluconeogenesis: 2, 2
- Respiration: 2, 2
- Benzoate degradation: 1, 2
- Urea cycle and metabolism of amino groups: 1, 1
- Aminosugars metabolism: 1, 1
- IMP Biosynthesis: 1, 3
- Ubiquinone Biosynthesis: 1, 1
- Folate biosynthesis: 1, 0
- UTP/CTP de novo Synthesis: 1, 1
- Cellulose Metabolism: 1, 1
- Methane metabolism: 1, 2
- Wood Ljungadhl Pathway: 1, 1
- Iron uptake and metabolism: 1, 0
- Photosynthesis: 1, 0
- Respiratory chain: 1, 2
- One carbon pool by folate: 1, 3
- Glutathione metabolism: 1, 1
- Terpenoid backbone biosynthesis: 1, 1
- Fatty acid elongation: 1, 2
- Inositol phosphate metabolism: 1, 2
- 1 2 Propanediol Catabolism: 1, 1
- Inositol Metabolism: 1, 1
- Energy Metabolism: 1, 1
- NAD Metabolism: 1, 2
- Nicotinate and nicotinamide metabolism: 1, 1
- Other: 1, 0
- Nitrite metabolism: 1, 1
- CoA Biosynthesis: 1, 1
- Vitamin B6 metabolism: 1, 1
- Pyridoxine Metabolism: 1, 1
- Alternate Carbon source: 1, 0
- Secondary transporters: 1, 0
- Alanine, aspartate and glutamate metabolism: 1, 1
- Cofactor and Prosthetic Group Metabolism: 1, 4
- Tryptophan metabolism: 1, 4

Biomass reaction Biomass reaction: 0.000215957 10-Formyltetrahydrofolate + 0.497466 L-Alanine + 0.000215957 S-Adenosyl-L-methionine + 0.286451 L-Arginine + 0.233442 L-Asparagine + 0.233442 L-Aspartate + 52.4155 ATP + 0.00504062 Calcium + 0.00504062 Chloride + 0.000557809 Coenzyme A + 9.68419e-05 Co2+ + 0.129292 CTP + 0.000686609 Cu2+ + 0.0886878 L-Cysteine + 0.0253397 DATP + 0.0261638 DCTP + 0.0261638 DGTP + 0.0253397 DTTP + 0.000215957 Flavin adenine dinucleotide oxidized + 0.00650293 Fe2+ + 0.00756142 Fe3+ + 0.254849 L-Glutamine + 0.254849 L-Glutamate + 0.59329 Glycine + 0.208303 GTP + 47.0666 H2O + 0.0917461 L-Histidine + 0.281354 L-Isoleucine + 0.189029 Potassium + 0.436303 L-Leucine + 0.332324 L-Lysine + 0.148832 L-Methionine + 0.00840103 Magnesium + 0.000215957 5,10-Methylenetetrahydrofolate + 0.000669178 Mn2+ + 9.68419e-05 Menaquinol 8 + 0.00177318 Nicotinamide adenine dinucleotide + 0.000432883 Nicotinamide adenine dinucleotide phosphate + 0.179414 L-Phenylalanine + 0.214074 L-Proline + 0.000215957 Pyridoxal 5'-phosphate + 0.000215957 Riboflavin + 0.208977 L-Serine + 0.004201 Sulfate + 0.000215957 5,6,7,8-Tetrahydrofolate + 0.000215957 Thiamine diphosphate + 0.245675 L-Threonine + 0.0550478 L-Tryptophan + 0.133541 L-Tyrosine + 0.0968419 Undecaprenyl-diphospho-N-acetylmuramoyl-(N-acetylglucosamine)-L-ala-D-glu-meso-2,6-diaminopimeloyl-D-ala-D-ala + 0.139553 UTP + 0.409798 L-Valine + 0.000330231 Zinc => 52.2462 ADP + 52.2462 H+ + 52.242 Phosphate + 0.749462 Diphosphate